Pathway: Mitophagy - animal - Scomber japonicus (chub mackerel)
KEGG pathway sjo04137
Organism: Scomber japonicus (chub mackerel) (Eukaryotes > Animals > Fishes > other Teleostei)
Genes are placed on KEGG's reference pathway by orthology. The organism may not use every step.
Class: Cellular Processes > Transport and catabolism

[Interactions and regulation (reference wiring, genes placed by orthology)]
* 128358405 [AMFR] activates the complex of uba52 group (uba52, rps27a, ubb, 128380161 [UBB_C]) + mfn1a group (mfn1a, mfn2, rhot1b, rhot1a, rhot2, fkbp16, fkbp8, tomm70, 128361857 [MFN1]) by ubiquitination.
* smurf2/smurf1/128373664 [SMURF] activates the complex of uba52 group + mfn1a group by ubiquitination.
* traf2b/128364580 [TRAF2]/128380737 [TRAF2] activates the complex of uba52 group + mfn1a group by ubiquitination.
* marchf5/marchf5l activates the complex of uba52 group + mfn1a group by ubiquitination.
* ambra1b activates pink1 and huwe1.
* pink1 activates bcl2l1/128355487 [BCL2L1] by phosphorylation.
* bcl2l1/128355487 [BCL2L1] inhibits pgam5.
* pgam5 inhibits fundc1/128354394 [FUNDC1] by dephosphorylation.
* fundc1/128354394 [FUNDC1] binds gabarapl2 group (gabarapl2, gabarapa, map1lc3a, map1lc3b, map1lc3cl, map1lc3c, 128355156 [GABARAP], 128355165 [GABARAP], zgc:92606).
* huwe1 activates the complex of uba52 group + mfn1a group by ubiquitination.
* The complex of pink1 + tomm40/tomm40l/si:dkey-71l1.1 + tomm70 + tomm20a/tomm20b + tomm7 activates siah1/128361771 [SIAH1], arih1 and becn1.
* The complex of pink1 + tomm40/tomm40l/si:dkey-71l1.1 + tomm70 + tomm20a/tomm20b + tomm7 activates prkn by phosphorylation.
* arih1 activates the complex of uba52 group + mfn1a group by ubiquitination.
* siah1/128361771 [SIAH1] activates the complex of uba52 group + mfn1a group by ubiquitination.
* prkn activates the complex of uba52 group + mfn1a group by ubiquitination.
* prkn inhibits mfn2.
* mfn2 binds opa1.
* mul1/mul2/mul3 activates the complex of uba52 group + mfn1a group by ubiquitination.
* tbk1 activates sqstm1, 128381437 [CALCOCO2] and optn by phosphorylation.
* 128381437 [CALCOCO2] binds gabarapl2 group.
* sqstm1 binds gabarapl2 group.
* optn binds gabarapl2 group.
* usp8 activates prkn.
* 128353253 [USP15] inhibits mfn1a group.
* mfn1a group binds tax1bp1b/tax1bp1a, sqstm1, 128381437 [CALCOCO2], optn and nbr1b/nbr1a.
* tax1bp1b/tax1bp1a binds gabarapl2 group.
* nbr1b/nbr1a binds gabarapl2 group.
* usp30 inhibits mfn1a group.
* csnk2a4 group (csnk2a4, csnk2a2b, csnk2b, 128354993 [CSNK2A], 128366238 [CSNK2A], 128367096 [CSNK2B]) inhibits fundc1/128354394 [FUNDC1] by phosphorylation.
* src/128356292 [SRC] inhibits fundc1/128354394 [FUNDC1] by phosphorylation.
* ulk1a/ulk1b activates fundc1/128354394 [FUNDC1], bnip4/zgc:73226 and bnip3la/bnip3lb by phosphorylation.
* bnip3la/bnip3lb binds gabarapl2 group.
* bnip4/zgc:73226 binds gabarapl2 group.
* eif2ak3 activates eif2s1b by phosphorylation.
* eif2s1b activates atf4a/atf4b.
* atf4a/atf4b induces expression of prkn.
* hrasa group (hrasa, kras, rras2, rras, zgc:55558, 128367963 [MRAS]) indirectly activates hif1al/hif1aa/epas1a.
* hif1al/hif1aa/epas1a induces expression of bnip4/zgc:73226 and bnip3la/bnip3lb.
* mapk9 group (mapk9, mapk8a, mapk10, mapk8b) activates jun/june/128368559 [JUN] by phosphorylation.
* e2f1 induces expression of bnip4/zgc:73226.
* rela represses expression of bnip4/zgc:73226.
* bcl2l13 binds gabarapl2 group.
* fkbp16/fkbp8 binds gabarapl2 group.
* mul1/mul2/mul3 binds gabarapl2 group.
* samm50/samm50l binds gabarapl2 group.
* phb2b/128368681 [PHB2] binds gabarapl2 group.
* nlrx1 binds gabarapl2 group.
* mtx3/mtx1a/mtx2 binds gabarapl2 group.
* sp1 induces expression of bnip3la/bnip3lb.
* tp53 induces expression of bnip3la/bnip3lb.
* rabgef1l/rabgef1/128364583 [RABGEF1] activates rab5ab group (rab5ab, rab5aa, rab5b, rab5c, 128381364 [RAB5C]).
* The complex of mon1bb/mon1a + ccz1 activates si:dkey-13a21.4/128355188 [RAB7A]/128355517 [RAB7A].
* prkn indirectly activates mitfa/128357059 [MITF], tfeb and tfe3b.
* fis1 activates tbc1d15/tbc1d17/si:dkey-238d18.4.
* tbc1d15/tbc1d17/si:dkey-238d18.4 activates si:dkey-13a21.4/128355188 [RAB7A]/128355517 [RAB7A].

[Genes]
* hrasa (128359229): HRas proto-oncogene, GTPase a [K02833]
* uba52 (128361571): ubiquitin-60S ribosomal protein L40 [K02927]
* rps27a (128373195): ubiquitin-40S ribosomal protein S27a [K02977]
* 128354993: casein kinase II subunit alpha'-like [K03097; EC 2.7.11.1]
* csnk2a4 (128355164): casein kinase II subunit alpha [K03097; EC 2.7.11.1]
* csnk2a2b (128358881): casein kinase II subunit alpha' [K03097; EC 2.7.11.1]
* 128366238: casein kinase II subunit alpha-like [K03097; EC 2.7.11.1]
* 128367096: casein kinase II subunit beta [K03115]
* csnk2b (128374288): casein kinase II subunit beta [K03115]
* 128364580: TNF receptor-associated factor 2-like isoform X1 [K03173; EC 2.3.2.27]
* traf2b (128380480): TNF receptor-associated factor 2 isoform X1 [K03173; EC 2.3.2.27]
* 128380737: TNF receptor-associated factor 2-like [K03173; EC 2.3.2.27]
* eif2s1b (128376664): eukaryotic translation initiation factor 2 subunit 1b [K03237]
* atf4a (128375114): cyclic AMP-dependent transcription factor ATF-4 [K04374]
* atf4b (128378905): activating transcription factor 4b [K04374]
* mapk9 (128362500): mitogen-activated protein kinase 9 [K04440; EC 2.7.11.24]
* mapk8a (128372422): mitogen-activated protein kinase 8 isoform X1 [K04440; EC 2.7.11.24]
* mapk10 (128380720): mitogen-activated protein kinase 10 isoform X1 [K04440; EC 2.7.11.24]
* mapk8b (128380895): mitogen-activated protein kinase 8 isoform X1 [K04440; EC 2.7.11.24]
* jun (128362425): transcription factor AP-1 [K04448]
* 128368559: transcription factor Jun-like [K04448]
* june (128380084): junE proto-oncogene, AP-1 transcription factor subunit [K04448]
* tp53 (128383873): cellular tumor antigen p53 [K04451]
* siah1 (128358319): E3 ubiquitin-protein ligase Siah1 [K04506; EC 2.3.2.27]
* 128361771: E3 ubiquitin-protein ligase Siah1-like [K04506; EC 2.3.2.27]
* prkn (128373185): LOW QUALITY PROTEIN: E3 ubiquitin-protein ligase parkin [K04556; EC 2.3.2.31]
* 128355487: bcl-2-like protein 1 [K04570]
* bcl2l1 (128357296): bcl-2-like protein 1 [K04570]
* 128373664: E3 ubiquitin-protein ligase SMURF2-like isoform X1 [K04678; EC 2.3.2.26]
* smurf2 (128378288): E3 ubiquitin-protein ligase SMURF2 isoform X1 [K04678; EC 2.3.2.26]
* smurf1 (128378310): E3 ubiquitin-protein ligase SMURF1 isoform X1 [K04678; EC 2.3.2.26]
* sp1 (128355965): transcription factor Sp1 [K04684]
* rela (128383999): transcription factor p65 isoform X1 [K04735]
* tbk1 (128385125): LOW QUALITY PROTEIN: serine/threonine-protein kinase TBK1 [K05410; EC 2.7.11.10]
* pink1 (128357821): serine\/threonine-protein kinase PINK1, mitochondrial [K05688; EC 2.7.11.1]
* 128356292: proto-oncogene tyrosine-protein kinase Src-like isoform X1 [K05704; EC 2.7.10.2]
* src (128357986): proto-oncogene tyrosine-protein kinase Src [K05704; EC 2.7.10.2]
* mfn2 (128356871): mitofusin 2 [K06030; EC 3.6.5.-]
* samm50 (128358549): sorting and assembly machinery component 50 homolog A isoform X1 [K07277]
* samm50l (128385297): sorting and assembly machinery component 50 homolog B [K07277]
* kras (128358543): GTPase KRas isoform X1 [K07827]
* zgc:55558 (128378744): GTPase KRas isoform X1 [K07827]
* rras2 (128363969): ras-related protein R-Ras2 [K07830]
* rras (128378255): ras-related protein R-Ras [K07830]
* 128367963: ras-related protein M-Ras [K07831]
* rhot1b (128372591): mitochondrial Rho GTPase 1 [K07870; EC 3.6.5.-]
* rhot1a (128379463): mitochondrial Rho GTPase 1 [K07870; EC 3.6.5.-]
* rhot2 (128381334): mitochondrial Rho GTPase 2 [K07871; EC 3.6.5.-]
* rab5ab (128366676): Ras-related protein Rab-5A [K07887]
* rab5aa (128374415): Ras-related protein Rab-5A [K07887]
* rab5b (128368080): Ras-related protein Rab-5B [K07888]
* rab5c (128378565): Ras-related protein Rab-5C [K07889]
* 128381364: Ras-related protein Rab-5C [K07889]
* si:dkey-13a21.4 (128355071): ras-related protein rab7 isoform X1 [K07897; EC 3.6.5.2]
* 128355188: ras-related protein rab7 [K07897; EC 3.6.5.2]
* 128355517: ras-related protein rab7-like [K07897; EC 3.6.5.2]
* hif1al (128360708): hypoxia inducible factor 1 subunit alpha, like isoform X1 [K08268]
* hif1aa (128375915): hypoxia inducible factor 1 subunit alpha a [K08268]
* epas1a (128381573): endothelial PAS domain-containing protein 1 [K08268]
* becn1 (128380872): beclin-1 isoform X1 [K08334]
* 128355156: gamma-aminobutyric acid receptor-associated protein-like 2 [K08341]
* 128355165: gamma-aminobutyric acid receptor-associated protein-like 2 [K08341]
* gabarapl2 (128358838): gamma-aminobutyric acid receptor-associated protein-like 2 [K08341]
* zgc:92606 (128365888): gamma-aminobutyric acid receptor-associated protein-like 1 [K08341]
* gabarapa (128383872): GABA(A) receptor-associated protein a [K08341]
* ubb (128370856): polyubiquitin-B isoform X1 [K08770]
* 128380161: polyubiquitin-B-like [K08770]
* eif2ak3 (128375933): eukaryotic translation initiation factor 2-alpha kinase 3 isoform X1 [K08860; EC 2.7.11.1]
* tfe3b (128356046): transcription factor E3b [K09105]
* foxo6b (128373917): forkhead box protein O6b [K09408]
* foxo3a (128375245): forkhead box protein O3a [K09408]
* foxo3b (128376727): forkhead box protein O3B [K09408]
* mitfa (128355067): melanocyte inducing transcription factor a isoform X1 [K09455]
* 128357059: microphthalmia-associated transcription factor-like [K09455]
* fkbp16 (128358776): FKBP prolyl isomerase 16 [K09574; EC 5.2.1.8]
* fkbp8 (128361877): peptidyl-prolyl cis-trans isomerase FKBP8 [K09574; EC 5.2.1.8]
* map1lc3a (128355548): microtubule-associated proteins 1A/1B light chain 3A [K10435]
* map1lc3b (128358724): microtubule-associated proteins 1A/1B light chain 3B [K10435]
* map1lc3cl (128362779): microtubule-associated proteins 1A/1B light chain 3C [K10435]
* map1lc3c (128378427): microtubule-associated proteins 1A/1B light chain 3C [K10435]
* huwe1 (128356804): E3 ubiquitin-protein ligase HUWE1 isoform X1 [K10592; EC 2.3.2.26]
* 128358405: E3 ubiquitin-protein ligase AMFR-like [K10636; EC 2.3.2.36]
* marchf5 (128372421): E3 ubiquitin-protein ligase MARCH5 isoform X1 [K10660; EC 2.3.2.27]
* marchf5l (128380157): E3 ubiquitin-protein ligase MARCHF5 [K10660; EC 2.3.2.27]
* tomm40 (128365906): mitochondrial import receptor subunit TOM40 homolog [K11518]
* si:dkey-71l1.1 (128371327): mitochondrial import receptor subunit TOM40B [K11518]
* tomm40l (128373774): mitochondrial import receptor subunit TOM40B [K11518]
* usp8 (128363468): ubiquitin carboxyl-terminal hydrolase 8 isoform X1 [K11839; EC 3.4.19.12]
* usp30 (128365062): ubiquitin carboxyl-terminal hydrolase 30 [K11851; EC 3.4.19.12]
* arih1 (128359290): E3 ubiquitin-protein ligase arih1 [K11968; EC 2.3.2.31]
* nlrx1 (128360696): NLR family member X1 [K12653]
* vcp (128364472): transitional endoplasmic reticulum ATPase [K13525]
* zgc:136908 (128366241): transitional endoplasmic reticulum ATPase [K13525]
* sqstm1 (128362915): sequestosome-1 isoform X1 [K14381]
* bnip4 (128372494): BCL2 interacting protein 4 [K15464]
* zgc:73226 (128380196): BCL2/adenovirus E1B 19 kDa protein-interacting protein 3 [K15464]
* bnip3la (128365086): BCL2 interacting protein 3 like a [K15465]
* bnip3lb (128380616): BCL2 interacting protein 3 like b [K15465]
* bcl2l13 (128358729): Bcl-2-like protein 13 [K15485]
* tfeb (128355775): transcription factor EB isoform X1 [K15590]
* pgam5 (128364479): serine\/threonine-protein phosphatase PGAM5, mitochondrial isoform X1 [K15637; EC 3.1.3.16]
* mul1 (128357328): mitochondrial ubiquitin ligase activator of NFKB 1 [K15688; EC 2.3.2.27]
* mul2 (128368920): mitochondrial ubiquitin ligase activator of nfkb 1-A [K15688; EC 2.3.2.27]
* mul3 (128369538): mitochondrial ubiquitin ligase activator of nfkb 1-A [K15688; EC 2.3.2.27]
* opa1 (128361527): dynamin-like 120 kDa protein, mitochondrial isoform X1 [K17079; EC 3.6.5.5]
* phb2b (128361344): prohibitin 2 [K17081]
* 128368681: prohibitin 2 [K17081]
* e2f1 (128357776): transcription factor E2F1 [K17454]
* tomm70 (128361840): mitochondrial import receptor subunit TOM70 [K17768]
* tomm20a (128372746): translocase of outer mitochondrial membrane 20 [K17770]
* tomm20b (128373585): mitochondrial import receptor subunit TOM20 homolog B [K17770]
* tomm7 (128373714): mitochondrial import receptor subunit TOM7 homolog [K17771]
* mtx3 (128365377): metaxin [K17776]
* mtx1a (128366146): metaxin [K17776]
* mtx2 (128373323): metaxin [K17776]
* atg9b (128368574): autophagy-related protein 9B [K17907]
* atg9a (128375502): autophagy-related protein 9A [K17907]
* fis1 (128383818): mitochondrial fission 1 protein [K17969]
* ambra1b (128358736): activating molecule in BECN1-regulated autophagy protein 1B isoform X1 [K17985]
* 128354394: FUN14 domain-containing protein 1 [K17986]
* fundc1 (128368462): FUN14 domain-containing protein 1 [K17986]
* nbr1b (128379625): next to BRCA1 gene 1 protein isoform X1 [K17987]
* nbr1a (128381352): NBR1 autophagy cargo receptor a [K17987]
* tbc1d17 (128378912): TBC1 domain family member 17 [K19945]
* optn (128353366): optineurin isoform X1 [K19946]
* rabgef1l (128360387): Rab5 GDP/GTP exchange factor [K20131]
* 128364583: Rab5 GDP/GTP exchange factor [K20131]
* rabgef1 (128371202): Rab5 GDP/GTP exchange factor [K20131]
* tbc1d15 (128358568): TBC1 domain family member 15 [K20168]
* si:dkey-238d18.4 (128366821): TBC1 domain family member 15 [K20168]
* mon1bb (128355088): vacuolar fusion protein MON1 [K20195]
* mon1a (128356069): vacuolar fusion protein MON1 [K20195]
* 128353253: ubiquitin carboxyl-terminal hydrolase 15-like isoform X1 [K21343; EC 3.4.19.12]
* tax1bp1b (128365995): tax1-binding protein 1 homolog B [K21347]
* tax1bp1a (128374315): tax1-binding protein 1 homolog A [K21347]
* 128381437: calcium-binding and coiled-coil domain-containing protein 2-like isoform X1 [K21348]
* 128361857: mitofusin 1 [K21356; EC 3.6.5.-]
* mfn1a (128369499): mitofusin 1 [K21356; EC 3.6.5.-]
* ulk1a (128364485): serine/threonine-protein kinase ULK1a [K21357; EC 2.7.11.1]
* ulk1b (128380210): serine/threonine-protein kinase ULK1 [K21357; EC 2.7.11.1]
* ccz1 (128381247): vacuolar fusion protein CCZ1, animal type [K27045]
